Organism: Avicennia marina
Source: MapMan bin assignment (PLAZA 5.0)

Genes assigned to this bin (1):
- MSTRG.12663

MapMan bin: Protein homeostasis > proteolysis > metallopeptidase activities > FtsH endopeptidase activities > FtsH plastidial protease complexes > component FtsH7/9
Identifier: 19.4.5.8.2.2
Parent bin: Protein homeostasis > proteolysis > metallopeptidase activities > FtsH endopeptidase activities > FtsH plastidial protease complexes
